S-adenosylmethioninamine biosynthesis in Aspergillus bertholletiae

Class: Amine and polyamine biosynthesis. Proteins placed by automatic annotation (unreviewed entries).

Other members. Genes: BDV26DRAFT_298971 (A0A5N7AQG2)
